A KEGG organism pathway
Organism: Thalassobaculum sp. OXR-137 (Prokaryotes > Bacteria > Alphaproteobacteria > Thalassobaculum)
Projected from a reference pathway through KEGG orthologs, so not all of it need apply to this organism.

[Genes]
T8K17_00630: dihydrofolate reductase [K00287; EC 1.5.1.3]
bmt (T8K17_09455): betaine--homocysteine S-methyltransferase [K00548; EC 2.1.1.13]
T8K17_10775: methyltetrahydrofolate cobalamin methyltransferase [K00548; EC 2.1.1.13]
metH (T8K17_10815): methionine synthase [K00548; EC 2.1.1.13]
T8K17_04150: aminotransferase class I/II-fold pyridoxal phosphate-dependent enzyme [K00600; EC 2.1.2.1]
glyA (T8K17_18810): serine hydroxymethyltransferase [K00600; EC 2.1.2.1]
T8K17_02415: 5-formyltetrahydrofolate cyclo-ligase [K01934; EC 6.3.3.2]
T8K17_12310: 5-formyltetrahydrofolate cyclo-ligase [K01934; EC 6.3.3.2]

Name of this pathway: Folate transport and metabolism - Thalassobaculum sp. OXR-137
KEGG pathway thar04981
Class: Organismal Systems > Digestive system
